A KEGG organism pathway
Organism: Frateuria edaphi (Prokaryotes > Bacteria > other Gammaproteobacteria > Frateuria)
Derived from the reference map by orthology, which does not show that the pathway is active here.

Interactions and regulation (reference wiring, genes placed by orthology):
Sulfate/Thiosulfate is linked to the complex of cysW + cysT (relation type not given).
Orthophosphate is linked to the complex of pstB + pstA + pstC + pstS (relation type not given).
Lipopolysaccharide is linked to the complex of LQ772_13505 [wzt] + LQ772_13500 [wzm] (relation type not given).
Sodium cation is linked to the complex of LQ772_00620 [natA] + LQ772_00625 [natB] (relation type not given).
Lipoprotein is linked to the complex of lolD/LQ772_08350 [lolD] + LQ772_07150 [lolC_E_F]/LQ772_08345 [lolC_E_F] (relation type not given).
Lipopolysaccharide is linked to the complex of lptB + lptG + lptF (relation type not given).
Heme is linked to the complex of ccmA + ccmB + LQ772_07805 [ccmC] (relation type not given).
Phospholipid is linked to the complex of LQ772_01475 [mlaF] + mlaE + LQ772_01490 [mlaC] + mlaD + LQ772_01495 [mlaB] (relation type not given).

Genes:
LQ772_05710: sulfate ABC transporter substrate-binding protein [K23163]
cysT (LQ772_05705): sulfate ABC transporter permease subunit CysT [K02046]
cysW (LQ772_05700): sulfate ABC transporter permease subunit CysW [K02047]
LQ772_01490: ABC transporter substrate-binding protein [K07323]
mlaD (LQ772_01485): outer membrane lipid asymmetry maintenance protein MlaD [K02067]
mlaE (LQ772_01480): lipid asymmetry maintenance ABC transporter permease subunit MlaE [K02066]
LQ772_01495: STAS domain-containing protein [K07122]
LQ772_01475: ATP-binding cassette domain-containing protein [K02065]
pstS (LQ772_10520): phosphate ABC transporter substrate-binding protein PstS [K02040]
pstC (LQ772_10525): phosphate ABC transporter permease subunit PstC [K02037]
pstA (LQ772_10530): phosphate ABC transporter permease PstA [K02038]
pstB (LQ772_10535): phosphate ABC transporter ATP-binding protein PstB [K02036; EC 7.3.2.1]
LQ772_13500: ABC transporter permease [K09690]
LQ772_13505: ABC transporter ATP-binding protein [K09691; EC 7.5.2.14]
LQ772_00625: ABC transporter permease [K09696]
LQ772_00620: ATP-binding cassette domain-containing protein [K09697; EC 7.2.2.4]
LQ772_07150: lipoprotein-releasing ABC transporter permease subunit [K09808]
LQ772_08345: ABC transporter permease [K09808]
lolD (LQ772_07155): lipoprotein-releasing ABC transporter ATP-binding protein LolD [K09810; EC 7.6.2.-]
LQ772_08350: ABC transporter ATP-binding protein [K09810; EC 7.6.2.-]
ccmD (LQ772_07800): heme exporter protein CcmD [K02196]
LQ772_07805: heme ABC transporter permease [K02195]
ccmB (LQ772_07810): heme exporter protein CcmB [K02194]
ccmA (LQ772_07815): cytochrome c biogenesis heme-transporting ATPase CcmA [K02193; EC 7.6.2.5]
lptF (LQ772_02505): LPS export ABC transporter permease LptF [K07091]
lptG (LQ772_02510): LPS export ABC transporter permease LptG [K11720]
lptB (LQ772_02255): LPS export ABC transporter ATP-binding protein [K06861; EC 7.5.2.5]
ftsX (LQ772_00730): permease-like cell division protein FtsX [K09811]
ftsE (LQ772_00725): cell division ATP-binding protein FtsE [K09812]
msbA (LQ772_07175): lipid A export permease/ATP-binding protein MsbA [K11085; EC 7.5.2.6]
LQ772_02885: peptidase domain-containing ABC transporter [K13409]
LQ772_14630: ABC transporter ATP-binding protein/permease [K18893]

Name of this pathway: ABC transporters - Frateuria edaphi
KEGG pathway fed02010
Class: Environmental Information Processing > Membrane transport
